Molybdopterin biosynthesis in Aphis glycines

Class: Cofactor biosynthesis. Proteins placed by automatic annotation (unreviewed entries).

Member: cyclic pyranopterin monophosphate synthase (EC 4.6.1.17); GTP 3',8-cyclase (EC 4.1.99.22). Genes: AGLY_001709 (A0A6G0U5G8)
  (8S)-3',8-cyclo-7,8-dihydroguanosine 5'-triphosphate = cyclic pyranopterin phosphate + diphosphate [RHEA:49580]
  GTP + AH2 + S-adenosyl-L-methionine = (8S)-3',8-cyclo-7,8-dihydroguanosine 5'-triphosphate + 5'-deoxyadenosine + L-methionine + A + H(+) [RHEA:49576]
Other members. Genes: AGLY_014157 (A0A6G0T4G9)
